Protein export - Kwoniella dendrophila
KEGG pathway kep03060
Organism: Kwoniella dendrophila (Eukaryotes > Fungi > Basidiomycetes > Tremellomycetes)
Projected from a reference pathway through KEGG orthologs, so not all of it need apply to this organism.
Class: Genetic Information Processing > Folding, sorting and degradation

The protein export is the active transport of proteins from the cytoplasm to the exterior of the cell, or to the periplasmic compartment in Gram-negative bacteria. The sec dependent pathway is the general protein export system that transports newly synthesized proteins into or across the cell membrane. The translocation channel is formed from a conserved trimeric membrane protein complex, called the Sec61/SecY complex. The twin-arginine translocation (Tat) pathway is another protein transport system that transports folded proteins in bacteria, archaea, and chloroplasts. Many Tat systems comprise three functionally different membrane proteins, TatA, TatB, and TatC, but TatA and TatE seem to have overlapping functions, with TatA having by far the more important role.

Genes:
* L201_000436 (91091108): arsenite/tail-anchored protein-transporting ATPase [K01551; EC 7.3.2.7, 7.3.-.-]
* L201_007606 (91098274): signal recognition particle subunit SRP14 [K03104]
* L201_001613 (91092285): signal recognition particle subunit SRP19 [K03105]
* L201_005656 (91096326): signal recognition particle subunit SRP54 [K03106; EC 3.6.5.4]
* L201_000547 (91091219): signal recognition particle subunit SRP68 [K03107]
* L201_005048 (91095718): signal recognition particle subunit SRP72 [K03108]
* L201_006126 (91096796): signal recognition particle subunit SRP9 [K03109]
* L201_007752 (91098420): YidC/Oxa1 family membrane protein insertase [K03217]
* L201_003210 (91093880): protein transport protein SEC61 subunit beta [K09481]
* L201_003547 (91094217): endoplasmic reticulum chaperone BiP [K09490; EC 5.6.1.10]
* L201_002918 (91093589): translocation protein SEC63 [K09540]
* L201_001062 (91091734): mitochondrial inner membrane protease subunit 1 [K09647; EC 3.4.21.-]
* L201_004792 (91095462): mitochondrial inner membrane protease subunit 2 [K09648; EC 3.4.21.-]
* L201_000034 (91090706): protein transport protein SEC61 subunit alpha [K10956]
* L201_000157 (91090829): signal recognition particle receptor subunit beta [K12272]
* L201_000024 (91090696): translocation protein SEC62 [K12275]
* L201_004921 (91095591): signal peptidase complex subunit 1 [K12946; EC 3.4.-.-]
* L201_005345 (91096015): signal peptidase complex subunit 2 [K12947; EC 3.4.-.-]
* L201_003546 (91094216): signal peptidase complex subunit 3 [K12948; EC 3.4.-.-]
* L201_007356 (91098025): signal recognition particle receptor subunit alpha [K13431]
* L201_004122 (91094792): small glutamine-rich tetratricopeptide repeat-containing protein alpha [K16365]
* L201_007229 (91097898): Golgi to ER traffic protein 4 [K23387]
* L201_004755 (91095425): SRP-independent targeting protein 2 [K27164]
* L201_003002 (91093673): SRP-independent targeting protein 3 [K27165]
